Carbohydrates and related molecules in Bacillus plakortidis DSM 19153
Subsystem of EMBL GEMs Bacillus plakortidis DSM 19153, a genome-scale metabolic model of Bacillus plakortidis DSM 19153. It holds 12 reactions and 16 genes.
The model file names no subsystems; reactions are grouped by the subsystem or pathway that their identifiers have in BiGG, VMH, KEGG or MetaCyc, so a group may be only a fragment of its pathway.

1. Arabinose reductase, EC 1.1.1.2, 1.1.1.21
   L-Arabinose + H+ + NADPH ⇌ NADP+ + L Arabinitol  (cytosol)
   Genes: WP_055735932.1

2. Beta glucosidase  cellobiose, EC 3.2.1.21, 3.2.1.74
   H2O + Cellobiose → 2 D-Glucose  (extracellular space)
   Genes: WP_055735543.1

3. Beta glucosidase  methyl alpha D glucoside, EC 3.2.1.21
   H2O + Alpha Methyl D glucoside → D-Glucose + Methanol  (extracellular space)
   Genes: WP_055735543.1

4. Beta glucosidase, EC 3.2.1.21
   H2O + Beta Methylglucoside → D-Glucose + Methanol  (extracellular space)
   Genes: WP_055735543.1

5. FORAMD, EC 3.5.1.49
   H2O + Formamide → Formate + Ammonium  (cytosol)

6. Gluconokinase, EC 2.7.1.12
   ATP + D Gluconate → 6-Phospho-D-gluconate + ADP + H+  (cytosol)
   Genes: WP_055737695.1

7. Inositol catabolic reactions  lumped
   ATP + 2-Inosose → ADP + Dihydroxyacetone phosphate + 2 H+ + Malonate semialdehyde  (cytosol)
   Genes: WP_055737076.1 and WP_055737077.1 and WP_055737078.1 and WP_055737079.1 and WP_055737081.1

8. Alpha N arabinofuranosidase
   3 H2O + Alpha L Arabinan → 3 L-Arabinose  (extracellular space)
   Genes: WP_055735921.1 or WP_055735924.1

9. Methyl cis aconitase
   2-Methylcitrate ⇌ Methylisocitrate  (cytosol)
   Genes: WP_055735937.1

10. Salicin 6 phosphate glucohydrolase, EC 3.2.1.86
   H2O + Salicin 6-phosphate → D-Glucose 6-phosphate + 2 Hydroxymethyl phenol  (cytosol)
   Genes: WP_055735512.1

11. Succinate dehydrogenase
   FADH2 [cytosol] + 2 H+ [extracellular space] + Menaquinone 7 [cytosol] → FAD [cytosol] + 2 H+ [cytosol] + Menaquinol 7 [cytosol]
   Genes: WP_038481734.1 and WP_038481737.1 and WP_038481741.1

12. Tartrate decarboxylase, EC 4.1.1.73
   H+ + L-tartrate → CO2 + (R)-Glycerate  (cytosol)
   Genes: WP_055737168.1

Genes: WP_055735932.1, WP_055735543.1, WP_055737695.1, WP_055737076.1, WP_055737077.1, WP_055737078.1, WP_055737079.1, WP_055737081.1, WP_055735921.1, WP_055735924.1, WP_055735937.1, WP_055735512.1, WP_038481734.1, WP_038481737.1, WP_038481741.1, WP_055737168.1